Glycolysis in Methanothrix soehngenii GP6

Class: Carbohydrate degradation. Proteins placed by automatic annotation (unreviewed entries).

Sub-pathway: D-glyceraldehyde 3-phosphate and glycerone phosphate from D-glucose
Step 2 of 4: glucose-6-phosphate isomerase (EC 5.3.1.9). Genes: pgiA (MCON_2977, F4BT27)
  alpha-D-glucose 6-phosphate = beta-D-fructose 6-phosphate [RHEA:11816]

Sub-pathway: D-glyceraldehyde 3-phosphate from glycerone phosphate
Step 1 of 1: triose-phosphate isomerase (EC 5.3.1.1). Genes: tpiA (MCON_3293, F4BUY6)
  D-glyceraldehyde 3-phosphate = dihydroxyacetone phosphate [RHEA:18585]

Sub-pathway: pyruvate from D-glyceraldehyde 3-phosphate
Step 2 of 5: phosphoglycerate kinase (EC 2.7.2.3). Genes: pgk (MCON_2355, F4BY73)
  (2R)-3-phosphoglycerate + ATP = (2R)-3-phospho-glyceroyl phosphate + ADP [RHEA:14801]
Step 3 of 5: phosphoglycerate mutase (2,3-diphosphoglycerate-dependent) (EC 5.4.2.11); phosphoglycerate mutase (2,3-diphosphoglycerate-independent) (EC 5.4.2.12). Genes: gpmA (MCON_1404, F4BSW4), apgM (MCON_1451, F4BSZ8), gpmI (MCON_2722, F4BZX6)
  (2R)-2-phosphoglycerate = (2R)-3-phosphoglycerate [RHEA:15901]
Step 4 of 5: phosphopyruvate hydratase (EC 4.2.1.11). Genes: eno (MCON_0157, F4BUI5)
  (2R)-2-phosphoglycerate = phosphoenolpyruvate + H2O [RHEA:10164]
